Chromatin organisation > post-translational histone modification > histone lysine methylation > class-I histone methyltransferase activities > PRC2 histone methylation complex > associated protein factors > chromatin-silencing modulator (ALP1)
Vanilla planifolia, MapMan bin assignment (PLAZA 5.0)

Identifier: 12.3.3.2.1.2.4
Parent bin: Chromatin organisation > post-translational histone modification > histone lysine methylation > class-I histone methyltransferase activities > PRC2 histone methylation complex > associated protein factors

Genes assigned to this bin (1):
- HPP92_001910
